1611836.4 (emmamglass/ProbioticsAndWomensHealth): Purine metabolism
Organism: Staphylococcus pragensis
89 reactions and 82 genes.
The model file names no subsystems; reactions are grouped by the subsystem or pathway that their identifiers have in BiGG, VMH, KEGG or MetaCyc, so a group may be only a fragment of its pathway.
Gene identifiers with a prefix, such as cpip:CJF12_05395, appear to be sequence matches in KEGG and can belong to other species.

- AMP + H2O -> Adenosine + Phosphate in the cytosol. 5'-Nucleotidase (EC 3.1.3.5), encoded by cpip:CJF12_05395 or sdp:NCTC12225_02140 or asan:AWM72_03730 or bpus:UP12_04735 or sha:SH2452.
- ATP + Adenosine -> ADP + AMP + H+ in the cytosol. ADENOSINE-KINASE-RXN (EC 2.7.1.20, 2.7.1.74), encoded by sha:SH2436.
- H2O + Adenosine <-> Adenine + beta-D-Ribofuranose in the cytosol. N-Ribosyladenine Ribohydrolase (EC 3.2.2.1, 3.2.2.7), encoded by ppe:PEPE_0161 or sha:SH0769.
- PRPP + Adenine -> PPi + AMP + H+ in the cytosol. ADENPRIBOSYLTRAN-RXN (EC 2.4.2.7, 2.4.2.8), encoded by sau:SA1461 or sha:SH2501 or syf:Synpcc7942_2454.
- H2O + AMP <-> alpha-D-Ribose 5-phosphate + Adenine in the cytosol. Amp Phosphoribohydrolase (EC 3.2.2.4), encoded by hmar:HVMH_2005.
- Phosphate + Adenosine <-> Adenine + Ribose 1-phosphate in the cytosol. Purine Nucleoside Phosphorylase (EC 2.4.2.1), encoded by scap:AYP1020_1328.
- Adenine + deoxyribose-1-phosphate -> Phosphate + Deoxyadenosine in the cytosol. Deoxyadenosine:orthophosphate ribosyltransferase (EC 2.4.2.1), encoded by scap:AYP1020_1328.
- ATP + Deoxyadenosine <-> ADP + H+ + dAMP in the cytosol. ATP:deoxyadenosine 5'-phosphotransferase (EC 2.7.1.76), encoded by sha:SH2436.
- dAMP + H2O -> Deoxyadenosine + Phosphate in the cytosol. 2'-Deoxyadenosine 5'-monophosphate phosphohydrolase (EC 3.1.3.5), encoded by cpip:CJF12_05395 or sdp:NCTC12225_02140 or asan:AWM72_03730 or bpus:UP12_04735 or amk:AMBLS11_10555 or sha:SH2452.
- H2O + H+ + Deoxyadenosine <-> Deoxyinosine + NH3 in the cytosol. Deoxyadenosine Aminohydrolase (EC 3.5.4.4), encoded by sug:SAPIG0481.
- ATP + H+ + dAMP <-> dADP + ADP in the cytosol. Atp:Damp Phosphotransferase (EC 2.7.4.11, 2.7.4.3), encoded by sha:SH0823.
- Phosphoenolpyruvate + H+ + dADP <-> dATP + Pyruvate in the cytosol. dATP:pyruvate 2-O-phosphotransferase (EC 2.7.1.40), encoded by sha:SH1227.
- GDP + Phosphoenolpyruvate + H+ <-> Pyruvate + GTP in the cytosol. GTP:pyruvate 2-O-phosphotransferase (EC 2.7.1.40), encoded by sha:SH1227.
- dGDP + Phosphoenolpyruvate + H+ <-> dGTP + Pyruvate in the cytosol. dATP:pyruvate O2-phosphotransferase (EC 2.7.1.40), encoded by sha:SH1227.
- H2O + dGTP -> PPi + 2 H+ + dGMP in the cytosol. 2'-Deoxyguanosine 5'-triphosphate diphosphohydrolase (EC 3.6.1.-, 3.6.1.19), encoded by sha:SH1810.
- dGMP + H2O -> Deoxyguanosine + Phosphate in the cytosol. 2'-Deoxyguanosine 5'-monophosphate phosphohydrolase (EC 3.1.3.5), encoded by cpip:CJF12_05395 or sdp:NCTC12225_02140 or asan:AWM72_03730 or bpus:UP12_04735 or amk:AMBLS11_10555 or sha:SH2452.
- ATP + Deoxyguanosine <-> ADP + H+ + dGMP in the cytosol. ATP:deoxyguanosine 5'-phosphotransferase (EC 2.7.1.113), encoded by sha:SH2435.
- ATP + H+ + dGMP <-> ADP + dGDP in the cytosol. Dgmp Phosphotransferase (EC 2.7.4.12, 2.7.4.8), encoded by shh:ShL2_01637.
- GDP + trdrd <-> H2O + dGDP + trdox in the cytosol. 2'-Deoxyguanosine 5'-diphosphate:oxidized-thioredoxin (EC 1.17.4.1), encoded by sha:SH2162 or sha:SH2161 or pzi:CWO85_01355.
- ATP + dGDP <-> ADP + dGTP in the cytosol. Dgdp Phosphotransferase (EC 2.7.4.6), encoded by sha:SH1445.
- H2O + dGTP <-> Deoxyguanosine + H+ + Triphosphate in the cytosol. dGTP triphosphohydrolase (EC 3.1.5.1), encoded by ibu:IB211_01973c.
- ADP + trdrd <-> H2O + dADP + trdox in the cytosol. 2'-Deoxyadenosine 5'-diphosphate:oxidized-thioredoxin (EC 1.17.4.1), encoded by sha:SH2162 or sha:SH2161 or pzi:CWO85_01355.
- ATP + dADP <-> ADP + dATP in the cytosol. Dadp Phosphotransferase (EC 2.7.4.6), encoded by sha:SH1445.
- HYXN + Ribose 1-phosphate -> Phosphate + Inosine in the cytosol. Inosine:Phosphate Alpha-D-Ribosyltransferase (EC 2.4.2.1, 2.4.2.15), encoded by scap:AYP1020_1328.
- IMP + H2O <-> Inosine + Phosphate in the cytosol. 5'-AMP nucleotidase (EC 3.1.3.5, 3.1.3.99), encoded by cpip:CJF12_05395 or sdp:NCTC12225_02140 or asan:AWM72_03730 or bpus:UP12_04735 or sha:SH2452.
- H2O + Inosine <-> HYXN + beta-D-Ribofuranose in the cytosol. Inosinase (EC 3.2.2.1, 3.2.2.2), encoded by ppe:PEPE_0161 or sha:SH0769.
- PRPP + HYXN -> PPi + H+ + IMP in the cytosol. Hypoxanthine Phosphoribosyltransferase (EC 2.4.2.8), encoded by sha:SH2501.
- GTP + L-Aspartate + IMP -> Phosphate + GDP + 2 H+ + Adenylosuccinate in the cytosol. ADENYLOSUCCINATE-SYNTHASE-RXN (EC 6.3.4.4), encoded by sha:SH0016.
- Adenylosuccinate <-> AMP + Fumarate in the cytosol. 6-N-(1,2-dicarboxyethyl)AMP AMP-lyase (EC 4.3.2.2), encoded by shom:EGX58_08590.
- SAICAR <-> Fumarate + AICAR in the cytosol. 6-N-(1,2-Dicarboxyethyl)Amp Amp-Lyase (EC 4.3.2.2), encoded by shom:EGX58_08590.
- 10-Formyltetrahydrofolate + AICAR <-> FAICAR + Tetrahydrofolate in the cytosol. 10-Formyltetrahydrofolate:5'-phosphoribosyl-5-amino-4- (EC 2.1.2.3), encoded by sha:SH1884.
- 10-Formyltetrahydrofolate + GAR <-> H+ + Tetrahydrofolate + N-Formyl-GAR in the cytosol. Phosphoribosylglycinamide Formyltransferase (EC 2.1.2.2), encoded by slg:SLGD_01802.
- N-Formyl-GAR + H2O + ATP + L-Glutamine -> ADP + Phosphate + L-Glutamate + H+ + 5'-Phosphoribosylformylglycinamidine in the cytosol. Phosphoribosylformylglycinamidine Synthase (EC 6.3.5.3), encoded by taci:TDSAC_1210.
- ATP + 5'-Phosphoribosylformylglycinamidine <-> ADP + Phosphate + H+ + AIR in the cytosol. Phosphoribosylformylglycinamidine Cyclo-Ligase (EC 6.3.3.1), encoded by sha:SH1886 or ruk:A4V00_16220.
- ATP + H2CO3 + AIR -> 5-phosphoribosyl-5-carboxyaminoimidazole + ADP + Phosphate + 2 H+ in the cytosol. 5-Amino-1-(5-Phospho-D-Ribosyl)Imidazole:Carbon-Dioxide Ligase (Adp-Forming) (EC 6.3.4.18), encoded by sha:SH1892.
- FAICAR -> H2O + IMP in the cytosol. IMP 1,2-hydrolase (decyclizing) (EC 2.1.2.3, 3.5.4.10), encoded by sha:SH1884.
- H2O + NAD + IMP <-> NADH + H+ + XMP in the cytosol. IMP dehydrogenase (EC 1.1.1.205), encoded by shom:EGX58_04140.
- XMP + H2O -> Xanthosine + Phosphate in the cytosol. Xanthosine 5'-Phosphate Phosphohydrolase (EC 3.1.3.5), encoded by cpip:CJF12_05395 or sdp:NCTC12225_02140 or asan:AWM72_03730 or bpus:UP12_04735 or sha:SH2452.
- H2O + Xanthosine <-> D-Ribose + XAN in the cytosol. RXN0-363 (EC 3.2.2.1, 3.2.2.8), encoded by ppe:PEPE_0161 or sha:SH0769.
- PRPP + XAN -> PPi + H+ + XMP in the cytosol. Xmp:Pyrophosphate Phosphoribosyltransferase (EC 2.4.2.22, 2.4.2.8), encoded by sha:SH2501 or thl:TEH_15350 or shom:EGX58_04150.
- ATP + NH3 + XMP -> PPi + AMP + 3 H+ + GMP in the cytosol. Gmp Synthetase (EC 6.3.4.1, 6.3.5.2), encoded by scap:AYP1020_2157 or oai:OLEAN_C07390 or lsz:JCM16776_0247.
- GMP + H2O <-> Guanosine + Phosphate in the cytosol. 5'-AMP nucleotidase (EC 3.1.3.5), encoded by cpip:CJF12_05395 or sdp:NCTC12225_02140 or asan:AWM72_03730 or bpus:UP12_04735 or sha:SH2452.
- H2O + Guanosine <-> Guanine + beta-D-Ribofuranose in the cytosol. Guanosine ribohydrolase (EC 3.2.2.1), encoded by ppe:PEPE_0161 or sha:SH0769.
- PRPP + Guanine -> PPi + H+ + GMP in the cytosol. Diphosphate 5-Phospho-Alpha-D-Ribosyltransferase (EC 2.4.2.22, 2.4.2.7, 2.4.2.8), encoded by sau:SA1461 or sha:SH2501 or thl:TEH_15350 or shom:EGX58_04150 or syf:Synpcc7942_2454.
- ATP + H+ + GMP <-> ADP + GDP in the cytosol. Guanylate Kinase (EC 2.7.4.8), encoded by shh:ShL2_01637.
- NADPH + 2 H+ + GMP -> NADP + NH3 + IMP in the cytosol. Inosine-5'-Phosphate:Nadp+ Oxidoreductase (Aminating) (EC 1.6.6.8, 1.7.1.7), encoded by shh:ShL2_01447.
- Guanine + deoxyribose-1-phosphate -> Phosphate + Deoxyguanosine in the cytosol. Deoxyguanosine:orthophosphate ribosyltransferase (EC 2.4.2.1, 2.4.2.4), encoded by scap:AYP1020_1328.
- Guanine + Ribose 1-phosphate -> Phosphate + Guanosine in the cytosol. Purine Nucleoside Phosphorylase (EC 2.4.2.1, 2.4.2.15), encoded by scap:AYP1020_1328.
- H2O + ATP + L-Glutamine + XMP -> PPi + AMP + L-Glutamate + 3 H+ + GMP in the cytosol. GMP synthase (EC 6.3.5.2), encoded by scap:AYP1020_2157 or oai:OLEAN_C07390 or lsz:JCM16776_0247.
- XAN + Ribose 1-phosphate -> Phosphate + Xanthosine in the cytosol. Xanthosine:Orthophosphate Ribosyltransferase (EC 2.4.2.-, 2.4.2.1), encoded by scap:AYP1020_1328.
- HYXN + deoxyribose-1-phosphate -> Phosphate + Deoxyinosine in the cytosol. Deoxyinosine:orthophosphate ribosyltransferase (EC 2.4.2.1, 2.4.2.4), encoded by scap:AYP1020_1328.
- H2O + H+ + Adenosine <-> NH3 + Inosine in the cytosol. Adenosine Deaminase (EC 3.5.4.4), encoded by sug:SAPIG0481.
- APS + PPi -> Sulfate + ATP in the cytosol. Sulfate Adenylyltransferase (EC 2.7.7.4), encoded by pcay:FRD00_13355 or ahu:A6A40_03165 or sha:SH0419 or aeh:Mlg_1260 or fer:FNB15_04195 or run:DR864_19455 or aol:S58_11700.
- ATP + APS <-> 3-phosphoadenylylsulfate + ADP + H+ in the cytosol. Adenylylsulfate Kinase (EC 2.7.1.25), encoded by pcay:FRD00_13355 or ahu:A6A40_03165 or fer:FNB15_04195 or shom:EGX58_05845 or aol:S58_11700.
- H2O + ATP -> ADP + Phosphate + H+ in the cytosol. 3.6.4.9-RXN (EC 3.6.1.15, 3.6.1.3, 3.6.1.5), encoded by sha:SH0496 or aaxa:NCTC10138_00241 or scap:AYP1020_2001 or cug:C1N91_03625 or tsi:TSIB_1704.
- GTP + ATP <-> AMP + 2 H+ + Guanosine 5'-triphosphate,3'-diphosphate in the cytosol. Gtp Diphosphokinase (EC 2.7.6.5), encoded by sha:SH1287 or sha:SH1952 or shom:EGX58_06395.
- Guanosine 5'-triphosphate,3'-diphosphate + H2O -> Guanosine 3',5'-bis(diphosphate) + Phosphate + H+ in the cytosol. Guanosine-5'-Triphosphate,3'-Diphosphate Pyrophosphatase (EC 3.6.1.11, 3.6.1.40), encoded by tav:G4V39_10830 or sha:SH0588.
- H2O + Guanosine 3',5'-bis(diphosphate) -> GDP + PPi in the cytosol. Guanosine-3',5'-bis(diphosphate) 3'-pyrophosphohydrolase (EC 3.1.7.2), encoded by sha:SH1287.
- H2O + L-Glutamine + PRPP -> 5-Phosphoribosylamine + PPi + L-Glutamate + H+ in the cytosol. Glutamine Ribosylpyrophosphate 5-Phosphate Amidotransferase (EC 2.4.2.14), encoded by sha:SH1887.
- ATP + Glycine + 5-Phosphoribosylamine -> ADP + Phosphate + H+ + GAR in the cytosol. Phosphoribosylglycinamide Synthetase (EC 6.3.4.13), encoded by sha:SH1883.
- ATP + AMP + H+ <-> 2 ADP in the cytosol. Adenylokinase (EC 2.7.4.3), encoded by sha:SH0823.
- 5-Amino-4-imidazolecarboxyamide + PRPP -> AICAR + PPi + H+ in the cytosol. 1-(5'-Phosphoribosyl)-5-Amino-4-Imidazolecarboxamide:Pyrophosphate Phosphoribosyltransferase (EC 2.4.2.7), encoded by sau:SA1461 or syf:Synpcc7942_2454.
- H2O + GTP -> PPi + 2 H+ + GMP in the cytosol. GTP diphosphohydrolase (diphosphate-forming) (EC 3.6.1.19, 3.6.1.8), encoded by sha:SH1810 or cug:C1N91_03625.
- 2',3'-Cyclic GMP + H2O <-> Gp + H+ in the cytosol. 2',3'-Cyclic GMP 3'-nucleotidohydrolase (EC 3.1.4.16), encoded by sha:SH0317 or asan:AWM72_03730 or skl:C7J89_10895 or sha:SH2452.
- H2O + Gp -> Phosphate + Guanosine in the cytosol. 3'-nucleotidase (GMP) (EC 3.1.3.6), encoded by sha:SH0317 or asan:AWM72_03730 or skl:C7J89_10895 or sha:SH2452.
- 2',3'-Cyclic AMP + H2O <-> 3'-AMP + H+ in the cytosol. 2',3'-Cyclic AMP 3'-nucleotidohydrolase (EC 3.1.4.16), encoded by sha:SH0317 or asan:AWM72_03730 or skl:C7J89_10895 or sha:SH2452.
- H2O + 3'-AMP -> Phosphate + Adenosine in the cytosol. 3'-Adenosine monophosphate phosphohydrolase (EC 3.1.3.6), encoded by sha:SH0317 or asan:AWM72_03730 or skl:C7J89_10895 or sha:SH2452.
- ADP + 2 H+ + Carbamoylphosphate -> ATP + CO2 + NH3 in the cytosol. ATP:carbamate phosphotransferase (EC 2.7.2.2), encoded by shh:ShL2_00175.
- XppppX + H2O -> H+ + XMP + XTP in the cytosol. P1,P4-Bis(5'-nucleosyl)-tetraphosphate nucleotidohydrolase (EC 3.6.1.17), encoded by lle:AYR59_03315.
- XTP + H2O -> PPi + 2 H+ + XMP in the cytosol. XTP pyrophosphohydrolase (EC 3.6.1.-, 3.6.1.19, 3.6.1.66), encoded by sha:SH1810.
- GppppG + H2O -> GTP + H+ + GMP in the cytosol. Bis(5'-Nucleosyl)-Tetraphosphatase (Asymmetrical) (EC 3.6.1.17), encoded by lle:AYR59_03315.
- ATP -> PPi + H+ + cAMP in the cytosol. Adenylate Cyclase, Nucleus (EC 4.6.1.1), encoded by sok:D0B54_20820 or len:LEP3755_10520 or arp:NIES39_E02730 or lfs:HFV01_24045 or aba:Acid345_2395 or ter:Tery_3412 or fre:Franean1_6440.
- cAMP + H2O -> AMP + H+ in the cytosol. Adenosine 3',5'-Phosphate 5'-Nucleotidohydrolase, Nucleus (EC 3.1.4.17, 3.1.4.53), encoded by muh:HYN43_015230 or ccoh:SAMEA4530647_0482.
- GTP -> cGMP + PPi + H+ in the cytosol. Guanylate Cyclase, Nucleus (EC 4.6.1.1, 4.6.1.2), encoded by sok:D0B54_20820 or len:LEP3755_10520 or arp:NIES39_E02730 or lfs:HFV01_24045 or aba:Acid345_2395 or ter:Tery_3412 or fre:Franean1_6440.
- Urate + NADH + O2 + H+ -> 5-Hydroxyisourate + H2O + NAD in the cytosol. Urate,Nadh:Oxygen Oxidoreductase (5-Hydroxyisourate Forming) (EC 1.14.13.113), encoded by rst:ATY39_11355.
- H2O + ATP -> PPi + AMP + 2 H+ in the cytosol. ATP Pyrophosphatase (EC 3.6.1.8), encoded by cug:C1N91_03625.
- 5'-Phosphoribosyl-4-carboxy-5-aminoimidazole -> H+ + 5-phosphoribosyl-5-carboxyaminoimidazole in the cytosol. 5-carboxyamino-1-(5-phospho-D-ribosyl)imidazole carboxymutase (EC 5.4.99.18), encoded by shom:EGX58_01370.
- ATP + IDP <-> ADP + ITP in the cytosol. ATP:IDP phosphotransferase (EC 2.7.4.6), encoded by sha:SH1445.
- ITP + H2O -> PPi + 2 H+ + IMP in the cytosol. Inosine 5'-triphosphate pyrophosphohydrolase (EC 3.6.1.-, 3.6.1.19, 3.6.1.8), encoded by sha:SH1810 or cug:C1N91_03625.
- ->. ATP:ADP phosphatransferase, encoded by sha:SH1445. Closed in the default model.
- ATP + GDP <-> ADP + GTP in the cytosol. Gdp Phosphotransferase (EC 2.7.4.6), encoded by sha:SH1445.
- dIDP + ATP <-> dITP + ADP in the cytosol. Atp:Didp Phosphotransferase (EC 2.7.4.6), encoded by sha:SH1445.
- dITP + H2O -> dIMP + PPi + 2 H+ in the cytosol. 2'-Deoxyinosine-5'-triphosphate pyrophosphohydrolase (EC 3.6.1.-, 3.6.1.19), encoded by sha:SH1810.
- ATP + APS -> Sulfate + H+ + AppppA in the cytosol. APS:ATP adenylyltransferase (EC 2.7.7.53), encoded by mmal:CKJ54_13250.
- AppppA + H2O <-> 2 ADP in the cytosol. Bis(5'-Nucleosyl)-Tetraphosphatase (Symmetrical) (EC 3.6.1.41), encoded by wgl:WIGMOR_0023 or vsc:VSVS12_00639 or thin:CRN91_06065.
- H2O + AppppA <-> ATP + AMP + H+ in the cytosol. P1,P4-Bis(5'-Adenosyl)-Tetraphosphate Adenylohydrolase (EC 3.6.1.17, 3.6.1.61), encoded by lle:AYR59_03315.
- ATP + ADP -> Phosphate + H+ + AppppA in the cytosol. ADP:ATP adenylyltransferase (EC 2.7.7.53), encoded by mmal:CKJ54_13250.
- ADPribose + H2O -> AMP + 2 H+ + ribose-5-phosphate in the cytosol. Adp-Ribose Pyrophosphatase (EC 3.6.1.-, 3.6.1.13, 3.6.1.21), encoded by shom:EGX58_10480 or cst:CLOST_1334.
- ATP + L-Aspartate + 5'-Phosphoribosyl-4-carboxy-5-aminoimidazole -> ADP + Phosphate + 2 H+ + SAICAR in the cytosol. Phosphoribosylaminoimidazole-Succinocarboxamide Synthetase (EC 6.3.2.6), encoded by slg:SLGD_01808.